Klebsiella planticola MFC1

Carbohydrate-active enzymes of this genome, by CAZy family (locus or protein name [GenBank protein]).
Taxonomy ID: 575
Lineage: cellular organisms; Bacteria; Pseudomonadati; Pseudomonadota; Gammaproteobacteria; Enterobacterales; Enterobacteriaceae; Klebsiella
Glycoside Hydrolases (GH) in 69 proteins; GlycosylTransferases (GT) in 48 proteins; Polysaccharide Lyases (PL) in 6 proteins; Carbohydrate Esterases (CE) in 5 proteins; Carbohydrate-Binding Modules (CBM) in 12 proteins

GH1
  ACHQI4_20245 [XKA58990.1]
  ACHQI4_18605 [XKA58689.1]
  ACHQI4_06315 [XKA61296.1]
  ACHQI4_11970 [XKA62321.1]
  ACHQI4_07695 [XKA61551.1]
  ACHQI4_05230 [XKA61102.1]
  ACHQI4_04095 [XKA60897.1]
GH2
  ACHQI4_12790 [XKA62471.1]
GH3
  ACHQI4_15635 [XKA58153.1]
  ACHQI4_16610 (NagZ) [XKA58337.1]
  ACHQI4_07735 (BglX) [XKA61559.1]
GH4
  ACHQI4_00510 [XKA60237.1]
  ACHQI4_00070 [XKA60160.1]
  ACHQI4_24680 [XKA59800.1]
  ACHQI4_15955 [XKA58213.1]
GH5
  ACHQI4_13150 [XKA62534.1]
GH8
  ACHQI4_01120 [XKA60345.1]
  ACHQI4_01170 (BcsZ) [XKA60353.1]
GH13
  ACHQI4_24050 (TreC) [XKA59680.1]
  ACHQI4_08855 (AmyA) [XKA61764.1]
  ACHQI4_00895 [XKA60309.1]
  ACHQI4_03645 (fragment) [XKA62638.1]
GH18
  ACHQI4_16165 [XKA58254.1]
GH19
  ACHQI4_12555 [XKA62427.1]
GH20
  ACHQI4_08735 [XKA61744.1]
  ACHQI4_24025 [XKA59676.1]
GH23
  ACHQI4_23025 (SltY) [XKA59503.1]
  ACHQI4_09345 [XKA61849.1]
  ACHQI4_09910 (EmtA) [XKA61951.1]
  ACHQI4_06035 (MltF) [XKA61243.1]
  ACHQI4_24970 [XKA59856.1]
  ACHQI4_03720 (MltC) [XKA62641.1]
GH23+CBM50+CBM50
  ACHQI4_21835 (MltD) [XKA59287.1]
GH24
  ACHQI4_09245 [XKA62697.1]
GH28
  ACHQI4_13875 (fragment) [XKA57825.1]
  ACHQI4_16855 [XKA58382.1]
GH31
  ACHQI4_18575 [XKA58683.1]
GH32
  ACHQI4_04500 [XKA60969.1]
  ACHQI4_20230 [XKA58988.1]
GH36
  ACHQI4_26145 [XKA60055.1]
  ACHQI4_02910 [XKA60683.1]
GH37
  ACHQI4_09925 [XKA61954.1]
  ACHQI4_01230 [XKA60364.1]
GH42
  ACHQI4_20810 [XKA59094.1]
  ACHQI4_24205 [XKA59711.1]
GH43
  ACHQI4_08130 [XKA61632.1]
  ACHQI4_22430 [XKA59391.1]
GH43+CBM91
  ACHQI4_07680 [XKA61549.1]
  ACHQI4_23715 [XKA59626.1]
GH53
  ACHQI4_20815 [XKA59095.1]
GH77
  ACHQI4_01775 (MalQ) [XKA60469.1]
GH88
  ACHQI4_03620 [XKA60811.1]
GH102
  ACHQI4_04735 (MltA) [XKA61006.1]
GH103
  ACHQI4_05310 (MltB) [XKA61118.1]
GH105
  ACHQI4_09020 [XKA61790.1]
GH127
  ACHQI4_00870 [XKA60304.1]
GH154
  ACHQI4_03610 [XKA60809.1]
GH186
  ACHQI4_14460 [XKA57935.1]
  ACHQI4_16815 (MdoG) [XKA58376.1]
GHnc
  ACHQI4_13020 [XKA62514.1]
  ACHQI4_15445 [XKA58117.1]
  ACHQI4_00900 [XKA60310.1]
GT2
  ACHQI4_08180 [XKA61642.1]
  ACHQI4_00680 [XKA60267.1]
  ACHQI4_16810 (MdoH) [XKA58375.1]
  ACHQI4_00690 [XKA60269.1]
  ACHQI4_01410 (ArnC) [XKA60398.1]
  ACHQI4_01485 [XKA60413.1]
  ACHQI4_00755 [XKA60282.1]
  ACHQI4_08100 [XKA61626.1]
  ACHQI4_01100 (BcsA) [XKA60343.1]
  ACHQI4_08110 [XKA61628.1]
  ACHQI4_01160 (BcsA) [XKA60351.1]
  ACHQI4_08190 [XKA61644.1]
  ACHQI4_21620 [XKA59249.1]
GT4
  ACHQI4_08185 [XKA61643.1]
  ACHQI4_00700 [XKA60271.1]
  ACHQI4_00695 [XKA60270.1]
  ACHQI4_08095 [XKA61625.1]
GT5
  ACHQI4_17425 (GlgA) [XKA58485.1]
  ACHQI4_01735 (GlgA) [XKA60461.1]
GT9
  ACHQI4_00735 (RfaF) [XKA60278.1]
  ACHQI4_16230 [XKA62786.1]
  ACHQI4_00705 (RfaQ) [XKA60272.1]
  ACHQI4_00730 (RfaC) [XKA60277.1]
GT14
  ACHQI4_08140 (fragment) [XKA61634.1]
GT19
  ACHQI4_21985 (LpxB) [XKA59309.1]
GT20
  ACHQI4_09005 (OtsA) [XKA61787.1]
GT26
  ACHQI4_25705 (WecG) [XKA59980.1]
GT28
  ACHQI4_22530 (MurG) [XKA59411.1]
GT30
  ACHQI4_00685 (WaaA) [XKA60268.1]
GT35
  ACHQI4_17420 (GlgP) [XKA58484.1]
  ACHQI4_01740 (GlgP) [XKA60462.1]
  ACHQI4_01770 (MalP) [XKA60468.1]
GT51
  ACHQI4_22140 (MrcB) [XKA59338.1]
  ACHQI4_06190 (PbpC) [XKA61272.1]
  ACHQI4_01870 (MrcA) [XKA60488.1]
  ACHQI4_02590 (MtgA) [XKA60623.1]
GT56
  ACHQI4_25715 [XKA59982.1]
GT73
  ACHQI4_00725 [XKA60276.1]
GT83
  ACHQI4_01425 (ArnT) [XKA60401.1]
GT84+GH189+GH94
  ACHQI4_14540 [XKA57948.1]
GT111+GT8
  ACHQI4_08170 [XKA61640.1]
GT119
  ACHQI4_19495 (MrdB) [XKA58849.1]
  ACHQI4_22535 (FtsW) [XKA59412.1]
GT120
  ACHQI4_25710 (WzyE) [XKA59981.1]
GT121
  ACHQI4_00720 [XKA60275.1]
GT125
  ACHQI4_08105 [XKA61627.1]
GTnc
  ACHQI4_08115 [XKA61629.1]
PL9
  ACHQI4_26550 [XKA60127.1]
PL17
  ACHQI4_09730 [XKA61920.1]
PL22
  ACHQI4_04475 [XKA60964.1]
  ACHQI4_04510 [XKA60971.1]
PL38
  ACHQI4_09760 [XKA61926.1]
  ACHQI4_09735 [XKA61921.1]
CE4
  ACHQI4_17230 (PuuE) [XKA58449.1]
CE8
  ACHQI4_18885 [XKA58745.1]
CE9
  ACHQI4_19345 (NagA) [XKA58826.1]
  ACHQI4_02925 (NagA) [XKA60686.1]
CE11
  ACHQI4_22500 (LpxC) [XKA59405.1]
CBM34+GH13
  ACHQI4_21245 (MalZ) [XKA59177.1]
CBM41+CBM48+GH13
  ACHQI4_22155 (PulA) [XKA59341.1]
CBM48+GH13
  ACHQI4_01725 (GlgX) [XKA60459.1]
  ACHQI4_01720 (GlgB) [XKA60458.1]
  ACHQI4_17435 (GlgB) [XKA58487.1]
CBM50
  ACHQI4_05040 (NlpD) [XKA61064.1]
  ACHQI4_09470 (MepM) [XKA61873.1]
  ACHQI4_04165 (ActS) [XKA60910.1]